Tricarboxylic acid cycle in Paenirhodobacter populi

Class: Carbohydrate metabolism. Proteins placed by automatic annotation (unreviewed entries).

Sub-pathway: succinate from succinyl-CoA (ligase route)
Step 1 of 1: succinate--CoA ligase (ADP-forming) (EC 6.2.1.5); succinate--CoA ligase (GDP-forming) (EC 6.2.1.4). Genes: sucD (D2T33_14985, A0A443IR82)
  succinate + ATP + CoA = succinyl-CoA + ADP + phosphate [RHEA:17661]
  GTP + succinate + CoA = succinyl-CoA + GDP + phosphate [RHEA:22120]
Step 1 of 1: succinate--CoA ligase (ADP-forming) (EC 6.2.1.5); succinate--CoA ligase (GDP-forming) (EC 6.2.1.4); malate--CoA ligase (EC 6.2.1.9). Genes: sucC (D2T33_14990, A0A443KCI0)
  succinate + ATP + CoA = succinyl-CoA + ADP + phosphate [RHEA:17661]
  GTP + succinate + CoA = succinyl-CoA + GDP + phosphate [RHEA:22120]
  (S)-malate + ATP + CoA = (S)-malyl-CoA + ADP + phosphate [RHEA:26193]

Sub-pathway: fumarate from succinate (eukaryal route)
Step 1 of 1: succinate dehydrogenase (EC 1.3.5.1). Genes: D2T33_15040 (A0A443JT29), D2T33_15025 (A0A443KHS2)
  a quinone + succinate = fumarate + a quinol [RHEA:40523]

Sub-pathway: (S)-malate from fumarate
Step 1 of 1: fumarate hydratase (EC 4.2.1.2). Genes: fumC (D2T33_06655, A0A451GD07)
  (S)-malate = fumarate + H2O [RHEA:12460]

Sub-pathway: oxaloacetate from (S)-malate (quinone route)
Step 1 of 1: malate dehydrogenase (quinone) (EC 1.1.5.4). Genes: mqo (D2T33_20345, A0A443IKC5), mqo (D2T33_12895, A0A443IT42)
  (S)-malate + a quinone = a quinol + oxaloacetate [RHEA:46012]

Sub-pathway: isocitrate from oxaloacetate
Step 1 of 2: citrate synthase (unknown stereospecificity) (EC 2.3.3.16); citrate (Si)-synthase (EC 2.3.3.1). Genes: gltA (D2T33_09375, A0A443IW56)
  oxaloacetate + acetyl-CoA + H2O = citrate + CoA + H(+) [RHEA:16845]
Step 1 of 2: citrate synthase (unknown stereospecificity) (EC 2.3.3.16); citrate (Si)-synthase (EC 2.3.3.1); 2-methylcitrate synthase (EC 2.3.3.5). Genes: D2T33_09285 (A0A443IVY1)
  oxaloacetate + acetyl-CoA + H2O = citrate + CoA + H(+) [RHEA:16845]
  propanoyl-CoA + oxaloacetate + H2O = (2S,3S)-2-methylcitrate + CoA + H(+) [RHEA:23780]
Step 2 of 2: aconitate hydratase (EC 4.2.1.3); 2-methylisocitrate dehydratase (EC 4.2.1.99). Genes: acnA (D2T33_07035, A0A443JK12)
  citrate = D-threo-isocitrate [RHEA:10336]
  (2S,3R)-3-hydroxybutane-1,2,3-tricarboxylate = 2-methyl-cis-aconitate + H2O [RHEA:17941]

Not placed at a step:
Other members. Genes: sdhD (D2T33_15020, A0A443IRC0)
